DTTP biosynthesis in Methanosarcina spelaei

Class: Pyrimidine metabolism. Proteins placed by automatic annotation (unreviewed entries).

Other members. Genes: thyA (ASJ81_08515, A0A2A2HRJ5)
